AGORA2 Vagococcus fluvialis DSM 5731: Terpenoid backbone biosynthesis
Organism: Vagococcus fluvialis DSM 5731
5 reactions and 4 genes.

reaction | equation | compartment | EC | gene rule | PMID
CDPMEK: 4-(cytidine 5-diphospho)-2-C-methyl-D-erythritol kinase | 4-(cytidine 5-diphospho)-2-C-methyl-D-erythritol + ATP → 2-phospho-4-(cytidine 5-diphospho)-2-C-methyl-D-erythritol + ADP + H+ | cytosol | 2.7.1.148 | ispE | -
GGTT: geranylgeranyltranstransferase | 2-trans,6-trans,10-trans-geranylgeranyl diphosphate(3-) + Isopentenyl diphosphate → all-trans-Pentaprenyl diphosphate + Diphosphate | cytosol | 2.5.1.81 | (DFR54_RS01950 or DFR54_RS11455) or DFR54_RS11450 | -
PPTT: trans-pentaprenyltranstransferase | Isopentenyl diphosphate + all-trans-Pentaprenyl diphosphate → all-trans-Hexaprenyl diphosphate + Diphosphate | cytosol | 2.5.1.90 | (DFR54_RS01950 or DFR54_RS11455) or DFR54_RS11450 | -
HEXTT: trans-hexaprenyltranstransferase | all-trans-Hexaprenyl diphosphate + Isopentenyl diphosphate → all-trans-Heptaprenyl diphosphate + Diphosphate | cytosol | 2.5.1.30 | (DFR54_RS01950 or DFR54_RS11455) and DFR54_RS11450 | -
HETT: all-trans-Heptaprenyltransferase | all-trans-Heptaprenyl diphosphate + Isopentenyl diphosphate → all-trans-Octaprenyl diphosphate + Diphosphate | cytosol | 2.5.1.90 | - | -